Organism: Atopomonas hussainii. Proteins placed by automatic annotation (unreviewed entries).

Member: glycerol-3-phosphate dehydrogenase [NAD(P)(+)] (EC 1.1.1.94); glycerol-3-phosphate dehydrogenase (NAD(+)) (EC 1.1.1.8). Genes: gpsA (SAMN05216214_11492, A0A1H7RCS0)
  sn-glycerol 3-phosphate + NAD(+) = dihydroxyacetone phosphate + NADH + H(+) [RHEA:11092]
  sn-glycerol 3-phosphate + NADP(+) = dihydroxyacetone phosphate + NADPH + H(+) [RHEA:11096]

Pathway: glycerophospholipid metabolism (membrane lipid metabolism) in Atopomonas hussainii.
